Tricarboxylic acid cycle in Chamaesiphon minutus PCC 6605

Class: Carbohydrate metabolism. Proteins placed by automatic annotation (unreviewed entries).

Sub-pathway: isocitrate from oxaloacetate
Step 1 of 2: citrate synthase (unknown stereospecificity) (EC 2.3.3.16); citrate (Si)-synthase (EC 2.3.3.1). Genes: Cha6605_5173 (K9ULS8)
  oxaloacetate + acetyl-CoA + H2O = citrate + CoA + H(+) [RHEA:16845]
Step 2 of 2: aconitate hydratase (EC 4.2.1.3); 2-methylisocitrate dehydratase (EC 4.2.1.99). Genes: Cha6605_3954 (K9UJU0)
  citrate = D-threo-isocitrate [RHEA:10336]
  (2S,3R)-3-hydroxybutane-1,2,3-tricarboxylate = 2-methyl-cis-aconitate + H2O [RHEA:17941]
